Organism: Lentzea jiangxiensis. Proteins placed by automatic annotation (unreviewed entries).

Sub-pathway: 5-aminolevulinate from L-glutamyl-tRNA(Glu)
Step 1 of 2: glutamyl-tRNA reductase (EC 1.2.1.70). Genes: hemA (SAMN05421507_101102, A0A1H0DT34), hemA (SAMN05421507_1267, A0A1H0WYJ6)
  (S)-4-amino-5-oxopentanoate + tRNA(Glu) + NADP(+) = L-glutamyl-tRNA(Glu) + NADPH + H(+) [RHEA:12344]
Step 2 of 2: glutamate-1-semialdehyde 2,1-aminomutase (EC 5.4.3.8). Genes: hemL (SAMN05421507_101112, A0A1H0DT67), hemL (SAMN05421507_1265, A0A1H0WYI9)
  (S)-4-amino-5-oxopentanoate = 5-aminolevulinate [RHEA:14265]

Sub-pathway: coproporphyrinogen-III from 5-aminolevulinate
Step 1 of 4: porphobilinogen synthase (EC 4.2.1.24). Genes: SAMN05421507_101105 (A0A1H0DTB6), SAMN05421507_1268 (A0A1H0WYT9)
  2 5-aminolevulinate = porphobilinogen + 2 H2O + H(+) [RHEA:24064]
Step 4 of 4: uroporphyrinogen decarboxylase (EC 4.1.1.37). Genes: hemE (SAMN05421507_13016, A0A1H0X2L4)
  uroporphyrinogen III + 4 H(+) = coproporphyrinogen III + 4 CO2 [RHEA:19865]

Pathway: protoporphyrin-IX biosynthesis (porphyrin-containing compound metabolism) in Lentzea jiangxiensis.
